NAD(+) biosynthesis in Alkalihalobacillus alcalophilus ATCC 27647 = CGMCC 1.3604

Class: Cofactor biosynthesis. Proteins placed by automatic annotation (unreviewed entries).

Sub-pathway: iminoaspartate from L-aspartate (oxidase route)
Step 1 of 1: L-aspartate oxidase (EC 1.4.3.16). Genes: BALCAV_0206735 (A0A094YX33)
  L-aspartate + O2 = iminosuccinate + H2O2 [RHEA:25876]

Sub-pathway: nicotinate D-ribonucleotide from nicotinate
Step 1 of 1: nicotinate phosphoribosyltransferase (EC 6.3.4.21). Genes: BALCAV_0216245 (A0A094WFA5)
  5-phospho-alpha-D-ribose 1-diphosphate + nicotinate + ATP + H2O = nicotinate beta-D-ribonucleotide + ADP + phosphate + diphosphate [RHEA:36163]

Sub-pathway: quinolinate from L-kynurenine
Step 2 of 3: kynureninase (EC 3.7.1.3). Genes: kynU (BALCAV_0216610, A0A094YSB2)
  L-kynurenine + H2O = anthranilate + L-alanine + H(+) [RHEA:16813]
  3-hydroxy-L-kynurenine + H2O = 3-hydroxyanthranilate + L-alanine + H(+) [RHEA:25143]

Sub-pathway: quinolinate from iminoaspartate
Step 1 of 1: quinolinate synthase (EC 2.5.1.72). Genes: nadA (BALCAV_0206745, A0A094WJY5)
  iminosuccinate + dihydroxyacetone phosphate = quinolinate + phosphate + 2 H2O + H(+) [RHEA:25888]

Sub-pathway: nicotinate D-ribonucleotide from quinolinate
Step 1 of 1: nicotinate-nucleotide diphosphorylase (carboxylating) (EC 2.4.2.19). Genes: BALCAV_0206740 (A0A094WPX6)
  nicotinate beta-D-ribonucleotide + CO2 + diphosphate = quinolinate + 5-phospho-alpha-D-ribose 1-diphosphate + 2 H(+) [RHEA:12733]

Sub-pathway: deamido-NAD(+) from nicotinate D-ribonucleotide
Step 1 of 1: nicotinate-nucleotide adenylyltransferase (EC 2.7.7.18). Genes: nadD (BALCAV_0204410, A0A094WNP4)
  nicotinate beta-D-ribonucleotide + ATP + H(+) = deamido-NAD(+) + diphosphate [RHEA:22860]

Sub-pathway: NAD(+) from deamido-NAD(+) (ammonia route)
Step 1 of 1: NAD(+) synthase (EC 6.3.1.5). Genes: nadE (BALCAV_0211205, A0A094XET9)
  deamido-NAD(+) + NH4(+) + ATP = AMP + diphosphate + NAD(+) + H(+) [RHEA:21188]
